# Monobactam biosynthesis - Streptomyces peucetius subsp. caesius
KEGG pathway speu00261
Organism: Streptomyces peucetius subsp. caesius (Prokaryotes > Bacteria > Actinomycetota > Streptomyces)
Projected from a reference pathway through KEGG orthologs, so not all of it need apply to this organism.
Class: Metabolism > Biosynthesis of other secondary metabolites

Monobactams are beta-lactam antibiotics containing a monocyclic beta-lactam nucleus, which is structurally different from penicillin and cephalosporin core structures with another fused ring. This diagram shows biosynthesis of nocardicin A, a naturally occurring monobactam, via the pentapeptide formed by condensation of L-4-hydroxyphenylglycine (L-pHPG), L-arginine and L-serine. Other naturally occurring monobactams are also shown but the biosynthetic pathway is not yet fully characterized. Sulfazecin and other 3-aminomonobactamic acid derivatives are derived from serine or threonine, and tabtoxinine-beta-lactam is a phytotoxin. Aztreonam, a synthetic monobactam originally isolated as SQ 26,180 from Chromobacterium violaceum, is the first clinically used monobactam.

Reactions:
L-4-Hydroxyphenylglycine + L-Arginine + L-Serine => Nocardicin G. 5 ATP + 3 L-4-Hydroxyphenylglycine + L-Arginine + L-Serine + H2O <=> 5 AMP + 5 Diphosphate + Nocardicin G + L-4-Hydroxyphenylglycyl-L-arginine (R10880). Catalysed by MbtH protein: CGZ69_03790, CGZ69_27045.
L-Aspartate => 4-Phospho-L-aspartate. ATP + L-Aspartate <=> ADP + 4-Phospho-L-aspartate (R00480, EC 2.7.2.4). Catalysed by aspartate kinase: CGZ69_19330.
Sulfate => Adenylyl sulfate. ATP + Sulfate <=> Diphosphate + Adenylyl sulfate (R00529, EC 2.7.7.4). Catalysed by sulfate adenylyltransferase subunit 1: CGZ69_29355; sulfate adenylyltransferase subunit 2: CGZ69_29360.
Pyruvate + L-Aspartate 4-semialdehyde => (2S,4S)-4-Hydroxy-2,3,4,5-tetrahydrodipicolinate. L-Aspartate 4-semialdehyde + Pyruvate <=> (2S,4S)-4-Hydroxy-2,3,4,5-tetrahydrodipicolinate + H2O (R10147, EC 4.3.3.7). Catalysed by 4-hydroxy-tetrahydrodipicolinate synthase: dapA (CGZ69_08100), CGZ69_26725.
(2S,4S)-4-Hydroxy-2,3,4,5-tetrahydrodipicolinate => 2,3,4,5-Tetrahydrodipicolinate. 2,3,4,5-Tetrahydrodipicolinate + NAD+ + H2O <=> (2S,4S)-4-Hydroxy-2,3,4,5-tetrahydrodipicolinate + NADH + H+ (R04198, EC 1.17.1.8). Catalysed by 4-hydroxy-tetrahydrodipicolinate reductase: CGZ69_26700.
(2S,4S)-4-Hydroxy-2,3,4,5-tetrahydrodipicolinate => 2,3,4,5-Tetrahydrodipicolinate. 2,3,4,5-Tetrahydrodipicolinate + NADP+ + H2O <=> (2S,4S)-4-Hydroxy-2,3,4,5-tetrahydrodipicolinate + NADPH + H+ (R04199, EC 1.17.1.8). Catalysed by 4-hydroxy-tetrahydrodipicolinate reductase: CGZ69_26700.

Other genes on the map:
CGZ69_12075: aspartate-semialdehyde dehydrogenase [K00133; EC 1.2.1.11]
CGZ69_19335: aspartate-semialdehyde dehydrogenase [K00133; EC 1.2.1.11]
